# Starch and sucrose metabolism - Rhizobium phaseoli
KEGG pathway rpha00500
Organism: Rhizobium phaseoli (Prokaryotes > Bacteria > Alphaproteobacteria > Rhizobium)
The steps and any description are KEGG's general ones. This genome's genes are matched to them by orthology.
Class: Metabolism > Carbohydrate metabolism

[Trehalose biosynthesis, D-glucose-1P => trehalose (module M00565, complete in this genome)]
(1) D-Glucose 1-phosphate => ADP-glucose. ATP + D-Glucose 1-phosphate <=> Diphosphate + ADP-glucose (R00948, EC 2.7.7.27). Catalysed by glucose-1-phosphate adenylyltransferase: glgC (AMC79_CH03776).
(2) ADP-glucose => Amylose. ADP-glucose + Amylose <=> ADP + Amylose (R02421, EC 2.4.1.21). Catalysed by starch synthase: glgA (AMC79_CH03777).
(3) Amylose <=> Starch (R02110, EC 2.4.1.18). Catalysed by 1,4-alpha-glucan branching enzyme: glgB-2 (AMC79_PD00502), glgB-1 (AMC79_CH03775).
(4) Starch => Maltodextrin. Starch + n H2O <=> (n+1) Maltodextrin (R11261, EC 3.2.1.68). Catalysed by isoamylase: glgX-2 (AMC79_PB00164).
(5) Maltodextrin <=> 1-alpha-D-[(1->4)-alpha-D-Glucosyl](n-1)-alpha-D-glucopyranoside (R01824, EC 5.4.99.15). Catalysed by (1->4)-alpha-D-glucan 1-alpha-D-glucosylmutase: treY (AMC79_PB00008).
(6) 1-alpha-D-[(1->4)-alpha-D-Glucosyl](n-1)-alpha-D-glucopyranoside => alpha,alpha-Trehalose. 1-alpha-D-[(1->4)-alpha-D-Glucosyl](n-1)-alpha-D-glucopyranoside + H2O <=> alpha,alpha-Trehalose + Maltodextrin (R11256, EC 3.2.1.141). Catalysed by maltooligosyltrehalose trehalohydrolase: treZ (AMC79_PD00490).

[Glycogen degradation, glycogen => glucose-6P (module M00855, complete in this genome)]
(1) Starch => D-Glucose 1-phosphate. Starch + Orthophosphate <=> Amylose + D-Glucose 1-phosphate (R02111, EC 2.4.1.1). Catalysed by glycogen phosphorylase: glgP (AMC79_CH03774); 4-alpha-glucanotransferase: AMC79_PD00489; glycogen debranching enzyme: glgX-1 (AMC79_CH03779).
(2) D-Glucose 1-phosphate <=> D-Glucose 6-phosphate (R08639, EC 5.4.2.2). Catalysed by phosphoglucomutase: pgm (AMC79_CH03778).

[Further reactions]
* D-Glucose 1-phosphate => UDP-glucose. UTP + D-Glucose 1-phosphate <=> Diphosphate + UDP-glucose (R00289, EC 2.7.7.9). Catalysed by UTP--glucose-1-phosphate uridylyltransferase: exoN (AMC79_CH03738).
* D-Glucose => D-Glucose 6-phosphate. ATP + D-Glucose <=> ADP + D-Glucose 6-phosphate (R00299, EC 2.7.1.2). Catalysed by glucokinase: glk (AMC79_CH00221).
* D-Glucose 6-phosphate <=> D-Fructose 6-phosphate (R00771, EC 5.3.1.9). Catalysed by glucose-6-phosphate isomerase: pgi (AMC79_CH00516).
* UDP-glucose + D-Glucose 6-phosphate => alpha,alpha'-Trehalose 6-phosphate. UDP-glucose + alpha-D-Glucose 6-phosphate <=> UDP + alpha,alpha'-Trehalose 6-phosphate (R02737, EC 2.4.1.15). Catalysed by trehalose 6-phosphate synthase: otsA (AMC79_CH00515).
* alpha,alpha'-Trehalose 6-phosphate => alpha,alpha-Trehalose. alpha,alpha'-Trehalose 6-phosphate + H2O <=> alpha,alpha-Trehalose + Orthophosphate (R02778, EC 3.1.3.12). Catalysed by trehalose 6-phosphate phosphatase: otsB (AMC79_PA00334).
* alpha-Maltose 1-phosphate => Amylose. alpha-Maltose 1-phosphate + Amylose(n) <=> Orthophosphate + Amylose(n+2) (R09994, EC 2.4.99.16). Catalysed by starch synthase (maltosyl-transferring): glgE (AMC79_PD00504).
* Cellobiose => D-Glucose. Cellobiose + H2O <=> 2 D-Glucose (R00306, EC 3.2.1.21). Catalysed by beta-glucosidase: bglS-2 (AMC79_PD00689), bglS-1 (AMC79_PC00056); beta-glucosidase: AMC79_CH03829.
* Cellulose => Cellodextrin. Cellulose + H2O <=> Cellulose + Cellodextrin (R11307, EC 3.2.1.4). Catalysed by endoglucanase: AMC79_CH00276, AMC79_CH00077.
* Cellodextrin => Cellobiose + D-Glucose. Cellodextrin + (n-2) H2O <=> (n-2) D-Glucose + Cellobiose (R02887, EC 3.2.1.21). Catalysed by beta-glucosidase: bglS-2, bglS-1; beta-glucosidase: AMC79_CH03829.
* Cellodextrin <=> Cellobiose (R11308, EC 3.2.1.4). Catalysed by endoglucanase: AMC79_CH00276, AMC79_CH00077.
* Starch => D-Glucose. Starch + H2O <=> D-Glucose + Starch (R01790, EC 3.2.1.3). Catalysed by glucoamylase: AMC79_PD00658.
* Starch <=> Dextrin + Maltose (R02112, EC 3.2.1.1). Catalysed by maltose alpha-D-glucosyltransferase / alpha-amylase: AMC79_PD00503, treS (AMC79_CH02399).
* Maltose => D-Glucose. Maltose + H2O <=> 2 D-Glucose (R00028, EC 3.2.1.20). Catalysed by alpha-glucosidase: aglA (AMC79_CH00743), AMC79_CH03255.
* Maltose <=> alpha,alpha-Trehalose (R01557, EC 5.4.99.16). Catalysed by maltose alpha-D-glucosyltransferase / alpha-amylase: AMC79_PD00503, treS.
* Maltose => D-Glucose + Amylose. Amylose + n D-Glucose <=> n Maltose (R05196, EC 2.4.1.25). Catalysed by 4-alpha-glucanotransferase: AMC79_PD00489.
* Dextrin => D-Glucose. Dextrin + H2O <=> D-Glucose + Dextrin (R01791, EC 3.2.1.3). Catalysed by glucoamylase: AMC79_PD00658.
* Maltodextrin => Maltose. Maltodextrin + H2O <=> Maltose (R11262, EC 3.2.1.1). Catalysed by maltose alpha-D-glucosyltransferase / alpha-amylase: AMC79_PD00503, treS.
* Sucrose => D-Glucose + D-Fructose. Sucrose + H2O <=> D-Fructose + D-Glucose (R00801, EC 3.2.1.20, 3.2.1.26). Catalysed by alpha-glucosidase: aglA, AMC79_CH03255; beta-fructofuranosidase: AMC79_PD00039, AMC79_PA00133.
* D-Fructose => D-Fructose 6-phosphate. ATP + D-Fructose <=> ADP + D-Fructose 6-phosphate (R00760, EC 2.7.1.4). Catalysed by fructokinase: frk (AMC79_CH00514).
* Sucrose 6-phosphate => D-Fructose + D-Glucose 6-phosphate. Sucrose 6-phosphate + H2O <=> D-Fructose + D-Glucose 6-phosphate (R03921, EC 3.2.1.26). Catalysed by beta-fructofuranosidase: AMC79_PD00039, AMC79_PA00133.
* UDP-glucose => Cellulose. UDP-glucose + Cellulose <=> UDP + Cellulose (R02889, EC 2.4.1.12). Catalysed by cellulose synthase (UDP-forming): AMC79_CH01566.
* beta-D-Glucoside => D-Glucose. beta-D-Glucoside + H2O <=> D-Glucose + ROH (R03527, EC 3.2.1.21). Catalysed by beta-glucosidase: bglS-2, bglS-1; beta-glucosidase: AMC79_CH03829.

[Modules complete in this genome]
* Trehalose biosynthesis, D-glucose-1P => trehalose (M00565)
* Glycogen degradation, glycogen => glucose-6P (M00855)
* Glycogen biosynthesis, glucose-1P => glycogen/starch (M00854)
